One subsystem of EMBL GEMs Ferrovum myxofaciens P3G, a genome-scale metabolic model of Ferrovum myxofaciens P3G: 13 reactions and 14 genes.
The model file names no subsystems; reactions are grouped by the subsystem or pathway that their identifiers have in BiGG, VMH, KEGG or MetaCyc, so a group may be only a fragment of its pathway.

reaction | equation | compartment | EC | gene rule | PMID
Aspartate-semialdehyde dehydrogenase | L-Aspartate 4-semialdehyde + NADP+ + Phosphate <-> 4-Phospho-L-aspartate + H+ + NADPH | cytosol | 1.2.1.11 | WP_031597532.1 | -
Aspartate kinase | L-Aspartate + ATP <-> 4-Phospho-L-aspartate + ADP | cytosol | 2.7.2.4 | HO274_RS04190 | -
L-allo-threonine dehydrogenase | L-Allo-threonine + NADP+ <-> L-2-Amino-3-oxobutanoate + H+ + NADPH | cytosol | 1.1.1.381 | WP_031597528.1 | -
Dihydrodipicolinate synthase | L-Aspartate 4-semialdehyde + Pyruvate -> 2,3-Dihydrodipicolinate + H+ + 2 H2O | cytosol | - | WP_031598115.1 | -
Dihydrodipicolinate reductase (NADPH) | 2,3-Dihydrodipicolinate + H+ + NADPH -> NADP+ + 2,3,4,5-Tetrahydrodipicolinate | cytosol | 1.3.1.26 | WP_031595535.1 | -
Tetrahydrodipicolinate succinylase | H2O + Succinyl-CoA + 2,3,4,5-Tetrahydrodipicolinate -> CoA + N-Succinyl-2-L-amino-6-oxoheptanedioate | cytosol | 2.3.1.117 | WP_031597797.1 | -
Succinyldiaminopimelate transaminase | 2-Oxoglutarate + N-Succinyl-LL-2,6-diaminoheptanedioate <-> L-Glutamate + N-Succinyl-2-L-amino-6-oxoheptanedioate | cytosol | 2.6.1.17 | dapC | -
Homoserine kinase | ATP + L-Homoserine -> ADP + H+ + O-Phospho-L-homoserine | cytosol | 2.7.1.39 | HO274_RS06385 | -
Threonine synthase | H2O + O-Phospho-L-homoserine -> Phosphate + L-Threonine | cytosol | 4.2.3.1 | WP_082783195.1 | -
Succinyl-diaminopimelate desuccinylase | H2O + N-Succinyl-LL-2,6-diaminoheptanedioate -> LL-2,6-Diaminoheptanedioate + Succinate | cytosol | 3.5.1.18 | WP_031597795.1 | -
Diaminopimelate epimerase | LL-2,6-Diaminoheptanedioate <-> Meso-2,6-Diaminoheptanedioate | cytosol | 5.1.1.7 | WP_031595555.1 | -
Diaminopimelate decarboxylase | Meso-2,6-Diaminoheptanedioate + H+ -> CO2 + L-Lysine | cytosol | 4.1.1.20 | WP_031596010.1 or WP_051862642.1 | -
Lysine decarboxylase | H+ + L-Lysine -> 1,5-Diaminopentane + CO2 | cytosol | 4.1.1.18 | HO274_RS00855 | -

Subsystem: Threonine and Lysine Metabolism